A KEGG organism pathway
Organism: Pseudomonas iranensis (Prokaryotes > Bacteria > other Gammaproteobacteria > Pseudomonas)
Genes are placed on KEGG's reference pathway by orthology. The organism may not use every step.
Only part of this genome's gene assignments is listed here.

## Interactions and regulation (reference wiring, genes placed by orthology)
* C18G peptide activates HU724_021215 [phoQ].
* Polymyxin B (INN)/Colistin (INN) activates HU724_017085 [parS].
* HU724_015510 [prtC] inhibits LL-37.
* emhA/HU724_015795 [acrA]/HU724_022400 [acrA] binds emhB/HU724_015800 [acrB]/HU724_022405 [acrB].
* The complex of emhA/HU724_015795 [acrA]/HU724_022400 [acrA] + emhB/HU724_015800 [acrB]/HU724_022405 [acrB] binds HU724_003355 [tolC].
* lpxA activates KDO2-lipid A.

## Genes
* lpxA (HU724_006405): acyl-ACP--UDP-N-acetylglucosamine O-acyltransferase [K00677; EC 2.3.1.129]
* HU724_015510: serralysin family metalloprotease [K01406; EC 3.4.24.40]
* HU724_003525: N-acetylmuramoyl-L-alanine amidase [K01448; EC 3.5.1.28]
* emhA (HU724_007165): efflux RND transporter periplasmic adaptor subunit EmhA [K03585]
* HU724_015795: efflux RND transporter periplasmic adaptor subunit [K03585]
* HU724_022400: efflux RND transporter periplasmic adaptor subunit [K03585]
* HU724_001255: thiol:disulfide interchange protein DsbA/DsbL [K03673; EC 1.8.4.15]
* HU724_007660: phosphoethanolamine--lipid A transferase [K03760; EC 2.7.8.43]
* HU724_007855: peptidylprolyl isomerase [K03767; EC 5.2.1.8]
* HU724_007525: DegQ family serine endoprotease [K04771; EC 3.4.21.107]
* HU724_021215: histidine kinase [K07637; EC 2.7.13.3]
* HU724_003355: TolC family outer membrane protein [K12340]
* mprF (HU724_006755): bifunctional lysylphosphatidylglycerol flippase/synthetase MprF [K14205; EC 2.3.2.3]
* HU724_017085: HAMP domain-containing protein [K18072; EC 2.7.13.3]
* emhB (HU724_007160): efflux RND transporter permease subunit EmhB [K18138]
* HU724_015800: multidrug efflux RND transporter permease subunit [K18138]
* HU724_022405: multidrug efflux RND transporter permease subunit [K18138]

This pathway is Cationic antimicrobial peptide (CAMP) resistance - Pseudomonas iranensis.
KEGG pathway pie01503
Class: Human Diseases > Drug resistance: antimicrobial

Cationic antimicrobial peptides (CAMPs) play an important role in host defense against microbial infection and are key components of the innate immune response. These are found among all classes of life ranging from prokaryotes to humans. In addition to the natural peptides, thousands of synthetic variants have been produced. CAMPs weaken the integrity of the bacterial inner and outer membranes and subsequently kill bacterial cells. On the other hand, bacteria have developed a number of mechanisms against CAMPs. These resistance mechanisms include decreased affinity to CAMPs by substitution of anionic cell surface constituents with cationic molecules; biosynthesis and crosslinking of cell envelope components; external trapping mechanisms that bind or neutralize the CAMPs by direct secretion of proteins, or the release of CAMPs binding molecules from the host cell surface; membrane efflux pumps; and production of peptidases.
